Cellular respiration > oxidative phosphorylation > cytochrome c oxidase complex > accessory assembly components > metallochaperone component HCC/SCO1
Oryza sativa ssp. indica, MapMan bin assignment (PLAZA 5.0)

Identifier: 2.4.5.2.9
Parent bin: Cellular respiration > oxidative phosphorylation > cytochrome c oxidase complex > accessory assembly components

Genes assigned to this bin (1):
- OsR498G0917282000.01
